Organism: Aptenodytes forsteri. Proteins placed by automatic annotation (unreviewed entries).

Sub-pathway: UDP-alpha-D-xylose from UDP-alpha-D-glucuronate
Step 1 of 1: UDP-glucuronate decarboxylase (EC 4.1.1.35). Genes: AS27_15843 (A0A087QW02)
  UDP-alpha-D-glucuronate + H(+) = UDP-alpha-D-xylose + CO2 [RHEA:23916]

Pathway: UDP-alpha-D-xylose biosynthesis (nucleotide-sugar biosynthesis) in Aptenodytes forsteri.
